L-tyrosine biosynthesis in Kytococcus sedentarius DSM 20547

Class: Amino-acid biosynthesis. Proteins placed by automatic annotation (unreviewed entries).

Sub-pathway: (4-hydroxyphenyl)pyruvate from prephenate (NAD(+) route)
Step 1 of 1: prephenate dehydrogenase (EC 1.3.1.12). Genes: Ksed_23140 (C7NF36)
  prephenate + NAD(+) = 3-(4-hydroxyphenyl)pyruvate + CO2 + NADH [RHEA:13869]
